Parkinson disease - Ailuropoda melanoleuca (giant panda)
KEGG pathway aml05012
Organism: Ailuropoda melanoleuca (giant panda) (Eukaryotes > Animals > Mammals > Carnivora)
Projected from a reference pathway through KEGG orthologs, so not all of it need apply to this organism.
Class: Human Diseases > Neurodegenerative disease

Interactions and regulation (reference wiring, genes placed by orthology):
Key: -> activation, -| inhibition, => induced expression, =| repressed expression, --- binding, -+- dissociation, ..> indirect effect, -/- lost interaction, ... state change.
UBA1/UBA7 --- UBA52 group (UBA52, RPS27A, UBB, 100474009 [RP-L40e], 117798948 [RP-L40e], 117798840 [RP-S27Ae], 117798885 [RP-S27Ae])
PRKN -/- UBE2L3/UBE2L6; the complex of PSMA6 group (PSMA6, PSMA2, PSMA4, PSMA8, PSMA7, PSMA5, PSMA1, PSMA3, PSMB6, PSMB7, PSMB3, PSMB2, PSMB1, PSMB4, 117798324 [PSMA3], 100465153 [PSMB6], 117795988 [PSMB6], 100470383 [PSMB5], 100463743 [PSMB1]) + PSMC2 group (PSMC2, PSMC1, PSMC4, PSMC6, PSMC3, PSMC5, PSMD2, PSMD1, PSMD3, PSMD9, PSMD12, PSMD11, PSMD6, PSMD7, PSMD13, PSMD4, PSMD14, PSMD8, ADRM1, SEM1, 117798292 [PSMC2], 100472740 [PSMC6]); SNCA; GPR37; SEPTIN5; SNCAIP
UBE2L3/UBE2L6 --- UBA52 group
UBA52 group --- UBA52 group
SNCA -| the complex of PSMA6 group + PSMC2 group
SNCA -| HSPA5
HSPA5 -| ATF6; ERN1; EIF2AK3
ATF6 => DDIT3
EIF2AK3 -> EIF2S1
EIF2S1 -> ATF4
ATF4 => DDIT3
ERN1 -> XBP1
Adenosine -> ADORA2A
ADORA2A -> GNAL/100469231 [GNAS]/100473680 [GNAS]
GNAL/100469231 [GNAS]/100473680 [GNAS] -> ADCY5
ADCY5 -> 3',5'-Cyclic AMP
3',5'-Cyclic AMP -> PRKX/PRKACA/PRKACB
Calcium cation -> CALM2 group (CALM2, CALM3, CALML6, CALML4, CALM1, 100484519 [CALM], 100484770 [CALM], 117799706 [CALM])
CALM2 group -> CAMK2D group (CAMK2D, CAMK2G, CAMK2A, CAMK2B)
CAMK2D group -> MAPT (phosphorylation)
PRKN -> PLCG1
PLCG1 -> D-myo-Inositol 1,4,5-trisphosphate; Diacylglycerol
D-myo-Inositol 1,4,5-trisphosphate -> ITPR1/ITPR2/ITPR3
ITPR1/ITPR2/ITPR3 -> Calcium cation
PRKN -/- MAOB/MAOA
SNCA -/- TH
Dopamine -/- DRD2; DRD1
DRD2 -/- GNAI3/GNAI2/GNAI1
GNAI3/GNAI2/GNAI1 -/- ADCY5
DRD1 -/- GNAL/100469231 [GNAS]/100473680 [GNAS]
GNAL/100469231 [GNAS]/100473680 [GNAS] -/- ADCY5
ADCY5 -/- 3',5'-Cyclic AMP
3',5'-Cyclic AMP -/- PRKX/PRKACA/PRKACB
SNCA -| SLC18A1/SLC18A2
Rotenone -| ND1 group (ND1, ND2, ND3, ND4, ND4L, ND5, ND6, NDUFV1, NDUFV2, NDUFV3, NDUFA1, NDUFA2, NDUFA3, COXFA4, COXFA4L2, NDUFA5, NDUFA6, NDUFA7, NDUFA8, NDUFA9, NDUFA10, NDUFAB1, NDUFA11, NDUFA12, NDUFA13, NDUFB1, NDUFB2, NDUFB3, NDUFB4, NDUFB5, NDUFB6, NDUFB8, NDUFB9, NDUFB10, NDUFB11, NDUFS1, NDUFS2, NDUFS3, NDUFS4, NDUFS5, NDUFS6, NDUFS7, NDUFS8, NDUFC1, NDUFC2, 117801911 [NDUFA1], 100471707 [NDUFA13], 117802616 [NDUFB1], 100467282 [NDUFB7], 117801866 [NDUFB7])
Manganese -| SDHA group (SDHA, SDHB, SDHC, SDHD, 100478162 [SDHD])
1-Methyl-4-phenylpyridinium -| ND1 group
PINK1 -| ND1 group
SNCA -| ND1 group
Calcium cation -> VDAC1 group (VDAC1, SLC25A31, SLC25A6, SLC25A4, SLC25A5, PPIF, VDAC2, VDAC3, 117799792 [SLC25A4S])
VDAC1 group -> CYCS/100478150 [CYC]/105241648 [CYC]
CYCS/100478150 [CYC]/105241648 [CYC] -> CASP9
CASP9 -> CASP3
TRAP1 -| CYCS/100478150 [CYC]/105241648 [CYC]
PINK1 -/- HTRA2
HTRA2 -| CYCS/100478150 [CYC]/105241648 [CYC]
APAF1 -> CASP9
Maneb -| UQCRFS1 group (UQCRFS1, CYTB, CYC1, UQCRC1, UQCRC2, UQCRH, UQCRB, UQCRQ, UQCR10, UQCR11, 100469760 [CYC1])
PINK1 -/- PRKN
PRKN -/- MFN1/MFN2
PARK7 -/- BCL2L1
BCL2L1 -/- BAX
BAX -> CYCS/100478150 [CYC]/105241648 [CYC]
PRKN -/- BAX
SNCA -| KIF5B group (KIF5B, KIF5A, KIF5C, KLC1, KLC3, KLC2, KLC4)
TUBA8 group (TUBA8, TUBAL3, TUBA4A, TUBA4B, TUBA1C, 100470688 [TUBA], 100473308 [TUBA], 100475162 [TUBA]) --- TUBB4B group (TUBB4B, TUBB1, TUBB4A, TUBB, TUBB6, 100468119 [TUBB], 100470125 [TUBB], 100478851 [TUBB], 105240041 [TUBB], 117800503 [TUBB])
Reactive oxygen species -| KEAP1; TXN2/TXN/109490451 [TXN]
TXN2/TXN/109490451 [TXN] -| the complex of DAXX + MAP3K5
the complex of DAXX + MAP3K5 -> MAPK9/MAPK10/MAPK8
KEAP1 -| NFE2L2
NFE2L2 => TXN2/TXN/109490451 [TXN]
DAXX -/- PARK7; TP53
PARK7 -/- the complex of DAXX + MAP3K5; NFE2L2; TP53
TP53 => DUSP1

Genes:
SDHA (100483034): succinate dehydrogenase [ubiquinone] flavoprotein subunit [K00234; EC 1.3.5.1]
SDHB (100473290): succinate dehydrogenase [ubiquinone] iron-sulfur subunit [K00235; EC 1.3.5.1]
SDHC (100480530): succinate dehydrogenase cytochrome b560 subunit [K00236]
100478162: succinate dehydrogenase [ubiquinone] cytochrome b small subunit [K00237]
SDHD (117794997): succinate dehydrogenase [ubiquinone] cytochrome b small subunit, mitochondrial isoform X1 [K00237]
MAOB (100468604): amine oxidase [flavin-containing] B-like [K00274; EC 1.4.3.4]
MAOA (100468852): amine oxidase [flavin-containing] A-like [K00274; EC 1.4.3.4]
UQCRFS1 (100465810): cytochrome b-c1 complex subunit Rieske, mitochondrial [K00411; EC 7.1.1.8]
CYTB (5179733): cytochrome b [K00412]
100469760: LOW QUALITY PROTEIN: cytochrome c1, heme protein, mitochondrial-like [K00413]
CYC1 (100480854): cytochrome c1 [K00413]
UQCRC1 (100478686): cytochrome b-c1 complex subunit 1 [K00414]
UQCRC2 (100483213): cytochrome b-c1 complex subunit 2 [K00415]
UQCRH (100469420): cytochrome b-c1 complex subunit 6 [K00416]
UQCRB (100466991): cytochrome b-c1 complex subunit 7-like [K00417]
UQCRQ (100483229): cytochrome b-c1 complex subunit 8 [K00418]
UQCR10 (100484841): cytochrome b-c1 complex subunit 9-like [K00419]
UQCR11 (100479434): cytochrome b-c1 complex subunit 10-like [K00420]
TH (100483681): tyrosine 3-monooxygenase-like [K00501; EC 1.14.16.2]
PLCG1 (100480586): 1-phosphatidylinositol-4 [K01116; EC 3.1.4.11]
APAF1 (100464163): apoptotic peptidase activating factor 1 [K02084]
ATP8 (5179737): ATP synthase F0 subunit 8 [K02125]
ATP6 (5179731): ATP synthase F0 subunit 6 [K02126]
ATP5PB (100472298): ATP synthase subunit b [K02127]
ATP5MC2 (100473960): ATP synthase lipid-binding protein [K02128]
ATP5MC3 (100474391): ATP synthase lipid-binding protein [K02128]
ATP5MC1 (100475794): ATP synthase, H+ transporting, mitochondrial F0 complex, subunit C1 (subunit 9) [K02128]
117798555: ATP synthase F(0) complex subunit C3, mitochondrial-like [K02128]
117799069: ATP synthase F(0) complex subunit C3, mitochondrial-like [K02128]
ATP5PF (100466166): ATP synthase-coupling factor 6 [K02131]
ATP5F1A (100464901): ATP synthase subunit alpha [K02132]
117800373: ATP synthase subunit alpha, mitochondrial-like [K02132]
ATP5F1B (100473933): ATP synthase, H+ transporting, mitochondrial F1 complex, beta polypeptide [K02133; EC 7.1.2.2]
ATP5F1D (100477917): ATP synthase subunit delta [K02134]
ATP5F1E (105235972): ATP synthase subunit epsilon, mitochondrial [K02135]
ATP5F1C (100475678): ATP synthase subunit gamma, mitochondrial isoform X3 [K02136]
ATP5PO (100478407): ATP synthase subunit O [K02137]
ATP5PD (100466087): ATP synthase subunit d [K02138]
BAX (100471095): apoptosis regulator BAX-like [K02159]
CALM2 (100470909): calmodulin-like [K02183]
CALM3 (100472122): calmodulin-like [K02183]
CALML6 (100478600): calmodulin-like protein 6-like [K02183]
CALML4 (100478732): LOW QUALITY PROTEIN: calmodulin-like protein 4 [K02183]
CALM1 (100481177): calmodulin-like [K02183]
100484519: calmodulin-like [K02183]
100484770: calmodulin-like protein 3-like [K02183]
117799706: calmodulin-alpha-like [K02183]
CASP3 (100469056): caspase-3-like [K02187; EC 3.4.22.56]
COX1 (5179727): cytochrome c oxidase subunit I [K02256; EC 7.1.1.9]
COX2 (5179728): cytochrome c oxidase subunit II [K02261]
COX3 (5179732): cytochrome c oxidase subunit III [K02262]
COX4I1 (100463627): cytochrome c oxidase subunit 4 isoform 1 [K02263]
COX4I2 (100470176): cytochrome c oxidase subunit 4 isoform 2 [K02263]
COX5A (100471452): cytochrome c oxidase subunit 5A [K02264]
COX5B (100464713): cytochrome c oxidase subunit 5B [K02265]
100473625: cytochrome c oxidase subunit 6A1, mitochondrial-like [K02266]
COX6A2 (100479689): cytochrome c oxidase subunit 6A2 [K02266]
COX6A1 (100479884): cytochrome c oxidase subunit 6A1 [K02266]
COX6B1 (100464665): cytochrome c oxidase subunit 6B [K02267]
COX6B2 (100472635): cytochrome c oxidase subunit 6B2-like [K02267]
109489277: cytochrome c oxidase subunit 6B1-like [K02267]
100466730: cytochrome c oxidase subunit 6C-like [K02268]
100481225: cytochrome c oxidase subunit 6C-like [K02268]
COX7A2 (100470634): cytochrome c oxidase subunit 7A2 [K02270]
COX7A2L (100475268): cytochrome c oxidase subunit 7A-related protein [K02270]
COX7A1 (100479346): cytochrome c oxidase subunit 7A1 [K02270]
COX7B2 (100466075): cytochrome c oxidase subunit 7B2 [K02271]
COX7B (100475526): cytochrome c oxidase subunit 7B [K02271]
COX7C (100466302): cytochrome c oxidase subunit 7C [K02272]
100479506: cytochrome c oxidase subunit 7C [K02272]
100467962: cytochrome c oxidase subunit 8B [K02273]
COX8A (100475627): cytochrome c oxidase subunit 8A [K02273]
DAXX (100484332): death domain-associated protein 6-like [K02308]
PSMA1 (100482015): proteasome subunit alpha type-1-like [K02725; EC 3.4.25.1]
PSMA2 (100466847): proteasome subunit alpha type-2-like [K02726; EC 3.4.25.1]
PSMA3 (100468723): proteasome subunit alpha type-3-like [K02727; EC 3.4.25.1]
117798324: proteasome subunit alpha type-3-like [K02727; EC 3.4.25.1]
PSMA4 (100480504): proteasome subunit alpha type-4-like [K02728; EC 3.4.25.1]
PSMA5 (100481497): proteasome subunit alpha type-5-like [K02729; EC 3.4.25.1]
PSMA6 (100466744): proteasome subunit alpha type-6-like [K02730; EC 3.4.25.1]
PSMA8 (100464969): proteasome subunit alpha type-7-like [K02731; EC 3.4.25.1]
PSMA7 (100472677): proteasome subunit alpha type-7-like [K02731; EC 3.4.25.1]
100463743: proteasome subunit beta type-1-like [K02732; EC 3.4.25.1]
PSMB1 (100482702): proteasome subunit beta type-1-like [K02732; EC 3.4.25.1]
PSMB2 (100483175): proteasome subunit beta type-2-like [K02734; EC 3.4.25.1]
PSMB3 (100471505): proteasome subunit beta type-3-like [K02735; EC 3.4.25.1]
PSMB4 (100477062): proteasome subunit beta type-4-like [K02736; EC 3.4.25.1]
100470383: proteasome subunit beta type-5-like [K02737; EC 3.4.25.1]
100465153: proteasome subunit beta type-6-like [K02738; EC 3.4.25.1]
PSMB6 (100477839): proteasome subunit beta type-6-like [K02738; EC 3.4.25.1]
117795988: proteasome subunit beta type-6-like [K02738; EC 3.4.25.1]
PSMB7 (100470604): proteasome subunit beta type-7-like [K02739; EC 3.4.25.1]
100474009: ubiquitin-large subunit ribosomal protein L40e [K02927]
UBA52 (100479143): ubiquitin-like [K02927]
117798948: ubiquitin-large subunit ribosomal protein L40e [K02927]
RPS27A (100476697): uncharacterized LOC100476697 [K02977]
117798840: ubiquitin-40S ribosomal protein S27a [K02977]
117798885: ubiquitin-40S ribosomal protein S27a-like [K02977]
PSMD2 (100470925): 26S proteasome non-ATPase regulatory subunit 2-like [K03028]
PSMD4 (105237685): 26S proteasome non-ATPase regulatory subunit 4 isoform X2 [K03029]
PSMD14 (100484033): 26S proteasome non-ATPase regulatory subunit 14-like [K03030]
PSMD8 (100468437): 26S proteasome non-ATPase regulatory subunit 8-like [K03031]
PSMD1 (100465828): 26S proteasome non-ATPase regulatory subunit 1-like [K03032]
PSMD3 (100481540): proteasome (prosome, macropain) 26S subunit, non-ATPase, 3 [K03033]
PSMD12 (100481520): proteasome (prosome, macropain) 26S subunit, non-ATPase, 12 [K03035]
PSMD11 (100463710): 26S proteasome non-ATPase regulatory subunit 11-like [K03036]
PSMD6 (100468057): proteasome (prosome, macropain) 26S subunit, non-ATPase, 6 [K03037]
PSMD7 (100473896): 26S proteasome non-ATPase regulatory subunit 7-like [K03038]
PSMD13 (100467708): 26S proteasome non-ATPase regulatory subunit 13-like [K03039]
PSMC2 (100479952): 26S protease regulatory subunit 7-like [K03061]
117798292: 26S proteasome regulatory subunit T1 [K03061]
PSMC1 (100483435): 26S protease regulatory subunit 4-like [K03062]
PSMC4 (100469015): 26S protease regulatory subunit 6B-like [K03063]
100472740: 26S proteasome regulatory subunit T4 [K03064]
PSMC6 (100474244): 26S protease regulatory subunit 10B-like [K03064]
PSMC3 (100476973): proteasome (prosome, macropain) 26S subunit, ATPase, 3 [K03065]
PSMC5 (100471784): 26S protease regulatory subunit 8-like [K03066]
UBA1 (100476711): ubiquitin-like modifier-activating enzyme 1-like [K03178; EC 6.2.1.45]
EIF2S1 (100470706): eukaryotic translation initiation factor 2 subunit 1-like [K03237]
TXN2 (100477286): thioredoxin, mitochondrial isoform X2 [K03671]
TXN (100477884): thioredoxin [K03671]
109490451: thioredoxin [K03671]
ND1 (5179729): NADH dehydrogenase subunit 1 [K03878; EC 7.1.1.2]
ND2 (5179725): NADH dehydrogenase subunit 2 [K03879; EC 7.1.1.2]
ND3 (5179736): NADH dehydrogenase subunit 3 [K03880; EC 7.1.1.2]
ND4 (5179726): NADH dehydrogenase subunit 4 [K03881; EC 7.1.1.2]
ND4L (5179735): NADH dehydrogenase subunit 4L [K03882; EC 7.1.1.2]
ND5 (5179734): NADH dehydrogenase subunit 5 [K03883; EC 7.1.1.2]
ND6 (5179730): NADH dehydrogenase subunit 6 [K03884; EC 7.1.1.2]
NDUFS1 (100484187): NADH dehydrogenase (ubiquinone) Fe-S protein 1, 75kDa (NADH-coenzyme Q reductase) [K03934; EC 7.1.1.2]
NDUFS2 (100481212): NADH dehydrogenase [ubiquinone] iron-sulfur protein 2 [K03935; EC 7.1.1.2]
NDUFS3 (100477724): NADH dehydrogenase [ubiquinone] iron-sulfur protein 3 [K03936; EC 7.1.1.2]
NDUFS4 (100467769): NADH dehydrogenase [ubiquinone] iron-sulfur protein 4 [K03937]
NDUFS5 (100478105): NADH dehydrogenase [ubiquinone] iron-sulfur protein 5-like [K03938]
NDUFS6 (100478653): NADH dehydrogenase [ubiquinone] iron-sulfur protein 6 [K03939]
NDUFS7 (100478931): NADH dehydrogenase [ubiquinone] iron-sulfur protein 7 [K03940; EC 7.1.1.2]
NDUFS8 (100468168): NADH dehydrogenase [ubiquinone] iron-sulfur protein 8 [K03941; EC 7.1.1.2]
NDUFV1 (100466993): NADH dehydrogenase [ubiquinone] flavoprotein 1 [K03942; EC 7.1.1.2]
NDUFV2 (100465323): NADH dehydrogenase [ubiquinone] flavoprotein 2 [K03943; EC 7.1.1.2]
NDUFV3 (100469433): NADH dehydrogenase [ubiquinone] flavoprotein 3 [K03944]
NDUFA1 (100479846): NADH dehydrogenase [ubiquinone] 1 alpha subcomplex subunit 1-like [K03945]
117801911: NADH dehydrogenase [ubiquinone] 1 alpha subcomplex subunit 1-like [K03945]
NDUFA2 (100470822): NADH dehydrogenase [ubiquinone] 1 alpha subcomplex subunit 2-like [K03946]
NDUFA3 (100484973): NADH dehydrogenase [ubiquinone] 1 alpha subcomplex subunit 3-like [K03947]
COXFA4 (100475666): NADH dehydrogenase [ubiquinone] 1 alpha subcomplex subunit 4-like [K03948]
COXFA4L2 (100476950): NADH dehydrogenase [ubiquinone] 1 alpha subcomplex subunit 4-like 2-like [K03948]
NDUFA5 (100469925): NADH dehydrogenase [ubiquinone] 1 alpha subcomplex subunit 5-like [K03949]
NDUFA6 (100472043): NADH dehydrogenase [ubiquinone] 1 alpha subcomplex subunit 6-like [K03950]
NDUFA7 (100474497): NADH dehydrogenase [ubiquinone] 1 alpha subcomplex subunit 7-like [K03951]
NDUFA8 (100481984): NADH dehydrogenase [ubiquinone] 1 alpha subcomplex subunit 8-like [K03952]
NDUFA9 (100469424): NADH dehydrogenase [ubiquinone] 1 alpha subcomplex subunit 9 [K03953]
NDUFA10 (100477408): NADH dehydrogenase [ubiquinone] 1 alpha subcomplex subunit 10 [K03954]
NDUFAB1 (100477501): acyl carrier protein, mitochondrial [K03955]
NDUFA11 (100468209): NADH dehydrogenase [ubiquinone] 1 alpha subcomplex subunit 11-like [K03956]
NDUFB1 (100478953): NADH dehydrogenase [ubiquinone] 1 beta subcomplex subunit 1-like [K03957]
117802616: NADH dehydrogenase [ubiquinone] 1 beta subcomplex subunit 1-like [K03957]
NDUFB2 (100469603): NADH dehydrogenase [ubiquinone] 1 beta subcomplex subunit 2 [K03958]
NDUFB3 (100472586): NADH dehydrogenase [ubiquinone] 1 beta subcomplex subunit 3-like [K03959]
NDUFB4 (100476249): NADH dehydrogenase [ubiquinone] 1 beta subcomplex subunit 4-like [K03960]
NDUFB5 (100481052): NADH dehydrogenase [ubiquinone] 1 beta subcomplex subunit 5 [K03961]
NDUFB6 (100469963): NADH dehydrogenase [ubiquinone] 1 beta subcomplex subunit 6-like [K03962]
100467282: NADH dehydrogenase [ubiquinone] 1 beta subcomplex subunit 7-like [K03963]
117801866: NADH dehydrogenase [ubiquinone] 1 beta subcomplex subunit 7-like [K03963]
NDUFB8 (100463673): NADH dehydrogenase [ubiquinone] 1 beta subcomplex subunit 8 [K03964]
NDUFB9 (100468035): NADH dehydrogenase [ubiquinone] 1 beta subcomplex subunit 9-like [K03965]
NDUFB10 (100479731): NADH dehydrogenase [ubiquinone] 1 beta subcomplex subunit 10-like [K03966]
NDUFC1 (100470756): NADH dehydrogenase [ubiquinone] 1 subunit C1 [K03967]
NDUFC2 (100467558): NADH dehydrogenase [ubiquinone] 1 subunit C2-like [K03968]
DRD1 (100480500): D(1A) dopamine receptor-like [K04144]
DRD2 (100468533): D(2) dopamine receptor-like [K04145]
GPR37 (100479192): prosaposin receptor GPR37 [K04243]
ADORA2A (100478431): adenosine receptor A2a-like [K04266]
PRKX (100467490): serine/threonine-protein kinase PRKX-like [K04345; EC 2.7.11.11]
PRKACA (100468252): cAMP-dependent protein kinase catalytic subunit alpha-like [K04345; EC 2.7.11.11]
PRKACB (100469628): cAMP-dependent protein kinase catalytic subunit beta-like [K04345; EC 2.7.11.11]
ATF4 (100476284): cyclic AMP-dependent transcription factor ATF-4-like [K04374]
MAPT (100476507): microtubule-associated protein tau [K04380]
CASP9 (100483760): caspase-9-like [K04399; EC 3.4.22.62]
MAP3K5 (100475304): mitogen-activated protein kinase kinase kinase 5 [K04426; EC 2.7.11.25]
MAPK9 (100477600): mitogen-activated protein kinase 9 [K04440; EC 2.7.11.24]
MAPK10 (100477951): mitogen-activated protein kinase 10 [K04440; EC 2.7.11.24]
MAPK8 (100482196): mitogen-activated protein kinase 8 [K04440; EC 2.7.11.24]
TP53 (100468516): cellular tumor antigen p53-like [K04451]
DDIT3 (100479063): DNA damage-inducible transcript 3 protein-like [K04452]
CAMK2D (100466256): calcium/calmodulin-dependent protein kinase type II subunit delta-like [K04515; EC 2.7.11.17]
CAMK2G (100474459): calcium/calmodulin-dependent protein kinase type II subunit gamma-like [K04515; EC 2.7.11.17]
CAMK2A (100475467): calcium/calmodulin-dependent protein kinase type II subunit alpha-like [K04515; EC 2.7.11.17]
CAMK2B (100478243): calcium/calmodulin-dependent protein kinase type II subunit beta [K04515; EC 2.7.11.17]
SNCA (100478316): alpha-synuclein [K04528]
UBE2L3 (100467614): ubiquitin-conjugating enzyme E2 L3-like [K04552; EC 2.3.2.23]
UBE2L6 (100477578): ubiquitin/ISG15-conjugating enzyme E2 L6-like [K04553; EC 2.3.2.23]
UBE2J2 (100470474): ubiquitin-conjugating enzyme E2 J2-like [K04554; EC 2.3.2.23]
UBE2G2 (100465585): ubiquitin-conjugating enzyme E2 G2-like [K04555; EC 2.3.2.23]
PRKN (100465415): parkinson protein 2, E3 ubiquitin protein ligase (parkin) [K04556; EC 2.3.2.31]
SEPTIN5 (100468420): septin-5 isoform X1 [K04557]
SNCAIP (100481199): synphilin-1 [K04558]
SOD1 (100477509): superoxide dismutase [Cu-Zn]-like [K04565; EC 1.15.1.1]
BCL2L1 (100469922): bcl-2-like protein 1-like [K04570]
GNAI3 (100466408): guanine nucleotide-binding protein G(i) subunit alpha [K04630]
GNAI2 (100471767): guanine nucleotide binding protein (G protein), alpha inhibiting activity polypeptide 2 [K04630]
GNAI1 (100484933): guanine nucleotide-binding protein G(i) subunit alpha-1-like [K04630]
100469231: neuroendocrine secretory protein 55 [K04632]
100473680: guanine nucleotide-binding protein G(s) subunit alpha isoforms XLas-like [K04632]
GNAL (100479878): guanine nucleotide binding protein (G protein), alpha activating activity polypeptide, olfactory type [K04633]
ITPR1 (100467161): inositol 1 [K04958]
ITPR2 (100477888): inositol 1,4,5-trisphosphate receptor, type 2 [K04959]
ITPR3 (100471747): inositol 1 [K04960]
RYR3 (100481196): ryanodine receptor 3 [K04963]
SLC6A3 (100478402): sodium-dependent dopamine transporter [K05036]
UCHL1 (100484886): ubiquitin carboxyl-terminal hydrolase isozyme L1 [K05611; EC 3.4.19.12]
NFE2L2 (100468118): nuclear factor (erythroid-derived 2)-like 2 [K05638]
PARK7 (100475637): Parkinson disease protein 7 isoform X1 [K05687; EC 3.5.1.124]
PINK1 (100465867): serine/threonine-protein kinase PINK1, mitochondrial [K05688; EC 2.7.11.1]
VDAC1 (100463625): voltage-dependent anion-selective channel protein 1-like [K05862]
SLC25A31 (100464085): ADP/ATP translocase 4-like [K05863]
SLC25A6 (100469507): ADP/ATP translocase 3-like [K05863]
SLC25A4 (100473508): ADP/ATP translocase 1-like [K05863]
SLC25A5 (100476732): ADP/ATP translocase 2-like [K05863]
117799792: ADP\/ATP translocase 2-like [K05863]
MFN2 (100470367): mitofusin-2 [K06030; EC 3.6.5.-]
ADRM1 (100480012): proteasomal ubiquitin receptor ADRM1 isoform X1 [K06691]
PSMD9 (100467795): 26S proteasome non-ATPase regulatory subunit 9 [K06693]
TUBA8 (100463766): tubulin alpha-8 chain-like [K07374]
TUBAL3 (100464995): tubulin alpha chain-like 3-like [K07374]
TUBA4A (100466505): tubulin alpha-4A chain isoform X2 [K07374]
TUBA4B (100468269): tubulin alpha-1B chain-like [K07374]
100470688: tubulin alpha-3 chain-like [K07374]
100473308: tubulin alpha-1B chain-like [K07374]
100475162: LOW QUALITY PROTEIN: tubulin alpha-1C chain [K07374]
TUBA1C (100480515): tubulin, alpha 1c [K07374]
TUBB4B (100463763): tubulin beta-2C chain-like [K07375]
100468119: tubulin beta-3 chain-like [K07375]
TUBB1 (100468734): tubulin beta-1 chain-like [K07375]
100470125: tubulin beta-2B chain-like [K07375]
TUBB4A (100475096): tubulin beta-4A chain [K07375]
TUBB (100476093): tubulin beta chain [K07375]
100478851: tubulin beta chain-like [K07375]
TUBB6 (100484048): tubulin beta-5 chain-like [K07375]
105240041: tubulin beta chain [K07375]
117800503: tubulin beta-4B chain-like isoform X1 [K07375]
ADCY5 (100482519): adenylate cyclase 5 [K08045; EC 4.6.1.1]
SLC18A1 (100463950): chromaffin granule amine transporter isoform X1 [K08155]
SLC18A2 (100473870): synaptic vesicular amine transporter [K08155]
HTRA2 (100471770): serine protease HTRA2, mitochondrial isoform X1 [K08669; EC 3.4.21.108]
CYCS (100472074): cytochrome c-like [K08738]
100478150: cytochrome c [K08738]
105241648: cytochrome c [K08738]
UBB (100483436): polyubiquitin-B [K08770]
LRRK2 (100466511): leucine-rich repeat serine/threonine-protein kinase 2 isoform X3 [K08844; EC 2.7.11.1]
ERN1 (100474476): endoplasmic reticulum to nucleus signaling 1 [K08852; EC 2.7.11.1, 3.1.26.-]
EIF2AK3 (100479743): eukaryotic translation initiation factor 2-alpha kinase 3 [K08860; EC 2.7.11.1]
XBP1 (100471419): LOW QUALITY PROTEIN: X-box-binding protein 1 [K09027]
ATF6 (100481422): activating transcription factor 6 [K09054]
TRAP1 (100479754): TNF receptor-associated protein 1 [K09488]
HSPA5 (100480574): 78 kDa glucose-regulated protein-like [K09490; EC 5.6.1.10]
PPIF (100481603): peptidyl-prolyl cis-trans isomerase F [K09565; EC 5.2.1.8]
KIF5B (100474200): kinesin-1 heavy chain [K10396; EC 5.6.1.3]
KIF5A (100479975): kinesin heavy chain isoform X1 [K10396; EC 5.6.1.3]
KIF5C (100484204): kinesin heavy chain [K10396; EC 5.6.1.3]
KLC1 (100464655): kinesin light chain 1 isoform X3 [K10407]
KLC3 (100481191): kinesin light chain 3 [K10407]
KLC2 (100483172): kinesin light chain 2 [K10407]
KLC4 (100484737): kinesin light chain 4 [K10407]
KEAP1 (100467923): kelch-like ECH-associated protein 1-like [K10456]
UBE2G1 (100465703): ubiquitin-conjugating enzyme E2 G1-like [K10575; EC 2.3.2.23]
UBE2J1 (100484445): ubiquitin-conjugating enzyme E2 J1-like [K10578; EC 2.3.2.23]
UBA7 (100482099): ubiquitin-like modifier activating enzyme 7 [K10698; EC 6.2.1.45]
SEM1 (100465742): 26S proteasome complex subunit DSS1-like [K10881]
NDUFB11 (100467366): NADH dehydrogenase [ubiquinone] 1 beta subcomplex subunit 11 [K11351]
NDUFA12 (100471683): NADH dehydrogenase [ubiquinone] 1 alpha subcomplex subunit 12-like [K11352]
100471707: NADH dehydrogenase [ubiquinone] 1 alpha subcomplex subunit 13-like [K11353]
NDUFA13 (100480549): NADH dehydrogenase [ubiquinone] 1 alpha subcomplex subunit 13 [K11353]
SLC39A2 (100466613): zinc transporter ZIP2 isoform X1 [K14709]
SLC39A3 (100483375): zinc transporter ZIP3 isoform X1 [K14709]
SLC39A1 (100484781): zinc transporter ZIP1 [K14709]
SLC39A4 (100477825): zinc transporter ZIP4 [K14710]
SLC39A5 (100471175): zinc transporter ZIP5 [K14711]
SLC39A6 (100471459): zinc transporter ZIP6 isoform X2 [K14712]
SLC39A7 (100475942): zinc transporter SLC39A7 isoform X1 [K14713]
SLC39A8 (100470583): metal cation symporter ZIP8 [K14714]
SLC39A9 (100470256): zinc transporter ZIP9 [K14715]
SLC39A10 (100469161): zinc transporter ZIP10 [K14716]
SLC39A11 (105239614): zinc transporter ZIP11 isoform X1 [K14717]
SLC39A12 (100479037): zinc transporter ZIP12 [K14718]
SLC39A13 (100476566): zinc transporter ZIP13 isoform X4 [K14719]
SLC39A14 (100472331): metal cation symporter ZIP14 isoform X1 [K14720]
VDAC2 (100465507): voltage-dependent anion-selective channel protein 2-like [K15040]
VDAC3 (100470763): voltage-dependent anion-selective channel protein 3-like [K15041]
MCU (100475721): calcium uniporter protein, mitochondrial isoform X1 [K20858]
DUSP1 (100483084): dual specificity phosphatase 1 [K21278; EC 3.1.3.16, 3.1.3.48]
MFN1 (100479787): mitofusin-1 [K21356; EC 3.6.5.-]
SLC11A2 (100479673): natural resistance-associated macrophage protein 2-like [K21398]
